Organism: Citrus clementina
Source: MapMan bin assignment (PLAZA 5.0)

Genes assigned to this bin (1):
- LOC18051485 (4-diphosphocytidyl-2-C-methyl-D-erythritol kinase, chloroplastic)

MapMan bin: Secondary metabolism > terpenoids > methylerythritol phosphate (MEP) pathway > 4-diphosphocytidyl-2-C-methyl-D-erythritol kinase
Identifier: 9.1.2.5
Parent bin: Secondary metabolism > terpenoids > methylerythritol phosphate (MEP) pathway
